# Selenocompound metabolism - Brucella melitensis bv. 1 16M
KEGG pathway bmel00450
Organism: Brucella melitensis bv. 1 16M (Prokaryotes > Bacteria > Alphaproteobacteria > Brucella)
Projected from a reference pathway through KEGG orthologs, so not all of it need apply to this organism.
Class: Metabolism > Metabolism of other amino acids

Reactions
- L-Selenocysteine => L-Alanine + Hydrogen selenide. L-Selenocysteine + Reduced acceptor <=> Hydrogen selenide + L-Alanine + Acceptor (R03599, EC 4.4.1.16). Catalysed by cysteine desulfurase / selenocysteine lyase: sufS (DK63_376).
- Selenate => Adenylyl selenate. ATP + Selenate <=> Diphosphate + Adenylyl selenate (R04929, EC 2.7.7.4). Catalysed by bifunctional enzyme CysN/CysC: cysC (DK63_1730); sulfate adenylyltransferase subunit 2: cysD (DK63_1729).
- L-Selenocystathionine => Selenohomocysteine. L-Selenocystathionine + H2O <=> Selenohomocysteine + Ammonia + Pyruvate (R04941, EC 4.4.1.13). Catalysed by cysteine-S-conjugate beta-lyase: metC (DK63_196).
- Selenohomocysteine => L-Selenomethionine. Selenohomocysteine + 5-Methyltetrahydropteroyltri-L-glutamate <=> L-Selenomethionine + Tetrahydropteroyltri-L-glutamate (R09365, EC 2.1.1.13). Catalysed by 5-methyltetrahydrofolate--homocysteine methyltransferase: metH (DK63_1726).
- L-Selenomethionine => Methaneselenol. L-Selenomethionine + H2O <=> Methaneselenol + Ammonia + 2-Oxobutanoate (R04770, EC 4.4.1.11). Catalysed by methionine-gamma-lyase: DK63_1331.
- L-Selenomethionine => Selenomethionyl-tRNA(Met). ATP + L-Selenomethionine + tRNA(Met) <=> AMP + Diphosphate + Selenomethionyl-tRNA(Met) (R04773, EC 6.1.1.10). Catalysed by methionyl-tRNA synthetase: metG (DK63_434).
- Selenite => Hydrogen selenide. Hydrogen selenide + 3 NADP+ + 3 H2O <=> Selenite + 3 NADPH + 5 H+ (R03596, EC 1.8.1.9). Catalysed by thioredoxin reductase (NADPH): trxB (DK63_911).
- Methylselenic acid => Methaneselenol. 2 NADPH + 2 H+ + Methylselenic acid <=> 2 NADP+ + 2 H2O + Methaneselenol (R09372, EC 1.8.1.9). Catalysed by thioredoxin reductase (NADPH): trxB.
